Pathway: Virion - Hepatitis viruses - Vanderwaltozyma polyspora
KEGG pathway vpo03272
Organism: Vanderwaltozyma polyspora (Eukaryotes > Fungi > Ascomycetes > Saccharomycetes)
Derived from the reference map by orthology, which does not show that the pathway is active here.
Class: Genetic Information Processing > Information processing in viruses

Genes:
- Kpol_413p3: hypothetical protein [K12200]
- Kpol_2000p61: hypothetical protein [K19476]
- Kpol_1031p34: hypothetical protein [K12197]
- Kpol_297p3: hypothetical protein [K12194]
- Kpol_1066p13: hypothetical protein [K15053]
- Kpol_1013p42: hypothetical protein [K12196]
- Kpol_487p3: hypothetical protein [K12183]
